Organism: Tripterygium wilfordii
Source: MapMan bin assignment (PLAZA 5.0)

Oxidoreductase acting on CH-OH group of donor (133):
TWI53G1667, TWI59G0812, TWI56G1022, TWI15G0336, TWI77G0805, TWI56G0803, TWI38G0555, TWI31G0189, TWI31G1136, TWI38G2014, TWI14G0544, TWI36G0950, TWI14G0361, TWI13G0011, TWI38G1597, TWI14G1349, TWI74G1310, TWI73G0636, TWI14G1431, TWI56G1345, TWI38G1038, TWI79G1317, TWI81G0738, TWI53G1886, TWI38G1124,
TWI14G1228, TWI15G0356, TWI56G0533, TWI79G0658, TWI38G0646, TWI31G0563, TWI81G1037, TWI14G0996, TWI60G1623, TWI53G0053, TWI74G0621, TWI14G0286, TWI63G1708, TWI31G0508, TWI15G1240, TWI59G1190, TWI73G1230, TWI59G0669, TWI56G1402, TWI74G0781, TWI31G0785, TWI14G1243, TWI15G1233, TWI77G0953, TWI15G0542,
TWI31G1414, TWI15G0086, TWI15G1165, TWI73G0335, TWI38G2103, TWI38G1890, TWI79G0999, TWI81G0051, TWI38G0105, TWI73G0473, TWI38G1365, TWI15G0410, TWI73G1116, TWI59G0543, TWI14G0294, TWI15G0919, TWI31G0986, TWI53G1127, TWI74G1134, TWI56G1167, TWI38G1350, TWI36G0116, TWI56G0549, TWI38G1519, TWI15G1012,
TWI18G0998, TWI53G0592, TWI81G0751, TWI74G1562, TWI14G0434, TWI63G1297, TWI14G0974, TWI31G1019, TWI77G0495, TWI31G1470, TWI56G0577, TWI31G0712, TWI39G0817, TWI79G1675, TWI53G0349, TWI15G0416, TWI23G1141, TWI31G0901, TWI63G0298, TWI74G1623, TWI31G1037, TWI15G0011, TWI14G0820, TWI15G0801, TWI38G1390,
TWI15G1071, TWI38G0341, TWI59G0115, TWI15G0644, TWI79G1781, TWI53G2035, TWI75G0093, TWI36G0812, TWI38G1182, TWI59G1436, TWI14G0910, TWI56G1205, TWI56G0785, TWI14G0373, TWI14G0376, TWI73G1057, TWI81G0090, TWI38G0701, TWI38G1676, TWI38G2013, TWI81G0446, TWI09G0320, TWI38G1434, TWI36G0578, TWI56G0317,
TWI77G0497, TWI39G0700, TWI38G0092, TWI36G1095, TWI59G1290, TWI56G0786, TWI79G1552, TWI56G0451

Oxidoreductase acting on diphenol or related substance as donor (50):
TWI81G0003, TWI74G1347, TWI60G1506, TWI73G1066, TWI09G1272, TWI77G0525, TWI60G0577, TWI59G0484, TWI32G0625, TWI38G1055, TWI53G1085, TWI32G0812, TWI77G0563, TWI81G0300, TWI53G1358, TWI53G0077, TWI31G0533, TWI09G1201, TWI36G0208, TWI74G1140, TWI56G1039, TWI79G0471, TWI36G1296, TWI74G0464, TWI32G0571,
TWI74G0691, TWI36G1429, TWI31G0001, TWI60G0273, TWI63G0265, TWI34G0663, TWI75G0670, TWI34G0131, TWI39G0136, TWI56G0341, TWI74G1339, TWI32G0079, TWI60G0627, TWI31G0694, TWI79G0242, TWI73G0094, TWI60G0902, TWI63G0454, TWI74G0573, TWI38G1242, TWI77G0737, TWI74G0726, TWI23G0280, TWI79G0431, TWI60G0426

Oxidoreductase acting on single donor with incorporation of molecular oxygen (4):
TWI53G1917, TWI73G0894, TWI56G0338, TWI18G0475

Oxidoreductase acting on paired donor with incorporation or reduction of molecular oxygen (364):
TWI39G1227, TWI31G1094, TWI75G1736, TWI12G1048, TWI53G2013, TWI36G1536, TWI56G0772, TWI38G1271, TWI56G0637, TWI75G1847, TWI74G0766, TWI38G1739, TWI39G0799, TWI12G1246, TWI53G2121, TWI81G0689, TWI60G1674, TWI18G0502, TWI74G1335, TWI63G0630, TWI73G0170, TWI53G1962, TWI60G0637, TWI56G0264, TWI39G0692,
TWI39G1133, TWI12G0011, TWI60G1355, TWI36G1277, TWI56G0356, TWI73G0177, TWI32G1097, TWI09G1404, TWI09G1312, TWI81G0896, TWI12G0715, TWI39G0776, TWI38G0939, TWI39G1213, TWI12G0512, TWI63G0568, TWI77G0727, TWI79G0608, TWI53G1838, TWI81G1090, TWI81G0078, TWI12G1113, TWI74G1567, TWI38G0058, TWI59G0563,
TWI81G0592, TWI60G1444, TWI09G0340, TWI32G0150, TWI81G0238, TWI23G0204, TWI74G0521, TWI53G1367, TWI56G0171, TWI34G1276, TWI77G0425, TWI73G0557, TWI23G0715, TWI12G0253, TWI15G1114, TWI60G0903, TWI09G0523, TWI60G1529, TWI12G0043, TWI34G1218, TWI38G2160, TWI60G1357, TWI12G1334, TWI56G0736, TWI63G1459,
TWI74G0154, TWI74G0985, TWI34G0367, TWI56G0289, TWI12G0159, TWI15G0857, TWI77G0777, TWI36G1435, TWI74G0079, TWI79G1171, TWI12G1358, TWI81G0161, TWI09G0658, TWI32G0798, TWI09G1396, TWI39G0884, TWI09G0391, TWI60G0120, TWI81G0863, TWI79G0378, TWI75G0450, TWI73G0263, TWI09G0107, TWI23G1151, TWI39G0288,
TWI18G0842, TWI39G0057, TWI39G1153, TWI79G1375, TWI38G1062, TWI15G1034, TWI31G0910, TWI14G0321, TWI38G0570, TWI39G0636, TWI74G0195, TWI09G0169, TWI74G1206, TWI31G1062, TWI74G1527, TWI79G0922, TWI56G1000, TWI09G0851, TWI74G1150, TWI75G1263, TWI77G0042, TWI09G1613, TWI60G1692, TWI36G0410, TWI12G0739,
TWI12G1309, TWI60G1462, TWI53G1420, TWI09G0279, TWI12G1186, TWI39G0610, TWI09G1093, TWI79G0281, TWI38G0159, TWI73G0083, TWI34G0197, TWI12G0274, TWI81G0995, TWI53G0825, TWI75G0862, TWI56G1166, TWI74G0902, TWI39G0926, TWI32G0467, TWI63G1798, TWI74G0387, TWI15G0364, TWI39G0650, TWI75G1285, TWI12G0731,
TWI53G0114, TWI73G0809, TWI39G0101, TWI32G0578, TWI75G1841, TWI38G1949, TWI60G1425, TWI38G0535, TWI60G1307, TWI09G0894, TWI53G0033, TWI31G1194, TWI38G2199, TWI56G0650, TWI75G0991, TWI36G0878, TWI36G1074, TWI59G0916, TWI38G0755, TWI53G1734, TWI12G1325, TWI39G1051, TWI12G0407, TWI12G1083, TWI81G0468,
TWI74G1671, TWI81G0018, TWI09G0143, TWI36G0297, TWI39G1202, TWI38G0023, TWI39G0954, TWI38G1003, TWI32G0346, TWI09G0858, TWI38G0640, TWI39G0480, TWI56G1394, TWI12G0746, TWI39G0593, TWI38G2378, TWI81G0391, TWI75G1386, TWI39G0603, TWI39G0313, TWI73G1007, TWI39G0571, TWI39G0555, TWI56G1407, TWI32G1176,
TWI38G1859, TWI09G1199, TWI39G0221, TWI31G0288, TWI36G0785, TWI09G1003, TWI36G0102, TWI79G0933, TWI60G0066, TWI23G0986, TWI12G0469, TWI12G0858, TWI74G0958, TWI79G0270, TWI39G0266, TWI77G0747, TWI75G1032, TWI39G0403, TWI09G0693, TWI60G0716, TWI23G0470, TWI34G1246, TWI18G0010, TWI39G0396, TWI39G1049,
TWI38G1447, TWI34G0660, TWI53G0793, TWI12G0232, TWI74G1680, TWI34G0956, TWI53G1855, TWI53G0629, TWI09G0051, TWI09G0281, TWI09G0854, TWI39G0612, TWI38G2235, TWI34G1708, TWI39G0951, TWI31G1459, TWI36G0066, TWI39G0947, TWI75G1575, TWI14G0781, TWI39G0532, TWI14G0854, TWI74G1673, TWI39G0220, TWI38G0638,
TWI38G1775, TWI74G1008, TWI81G0770, TWI56G0369, TWI38G0782, TWI75G1311, TWI74G1386, TWI39G1306, TWI81G0290, TWI39G1155, TWI59G0280, TWI73G0233, TWI63G0492, TWI39G0284, TWI79G0150, TWI75G1125, TWI53G1184, TWI31G0829, TWI12G1109, TWI53G1813, TWI74G1114, TWI56G0058, TWI53G1208, TWI34G1313, TWI74G0541,
TWI32G0354, TWI53G1750, TWI36G0615, TWI59G0233, TWI12G1396, TWI18G0884, TWI81G0905, TWI36G1597, TWI39G0126, TWI56G0150, TWI77G1016, TWI32G1157, TWI39G0350, TWI56G0723, TWI81G0359, TWI39G0439, TWI74G1518, TWI56G0940, TWI18G0184, TWI74G1338, TWI12G0302, TWI81G0639, TWI75G0101, TWI34G1249, TWI56G1420,
TWI81G0270, TWI56G1105, TWI53G1828, TWI53G2061, TWI59G0034, TWI18G0668, TWI38G0657, TWI63G0162, TWI12G1069, TWI81G0769, TWI79G0685, TWI39G0138, TWI77G0430, TWI09G1540, TWI09G0821, TWI18G1105, TWI34G1586, TWI39G0202, TWI39G0984, TWI79G1292, TWI53G1628, TWI18G1432, TWI23G0925, TWI12G0992, TWI32G0913,
TWI60G1276, TWI75G1663, TWI38G0586, TWI74G0104, TWI38G0520, TWI23G0008, TWI31G0119, TWI39G0315, TWI09G0376, TWI63G1512, TWI18G0235, TWI56G0336, TWI56G0775, TWI75G1479, TWI09G0690, TWI39G0264, TWI36G0740, TWI53G1914, TWI60G0989, TWI79G0226, TWI38G1539, TWI56G0561, TWI12G0402, TWI39G0159, TWI39G1290,
TWI15G0575, TWI74G0755, TWI74G0581, TWI39G0472, TWI12G0972, TWI12G0694, TWI53G0750, TWI74G1231, TWI12G0533, TWI60G1135, TWI15G0223, TWI73G0949, TWI56G1343, TWI53G1255

Oxidoreductase acting on CH or CH2 group (1):
TWI56G1191

Oxidoreductase acting on iron-sulfur protein as donor (1):
TWI73G0030

Oxidoreductase acting on aldehyde or oxo group of donor (6):
TWI79G0524, TWI60G0032, TWI73G0453, TWI34G0055, TWI60G0206, TWI38G1970

Oxidoreductase acting on CH-CH group of donor (38):
TWI09G0105, TWI38G0596, TWI75G0471, TWI14G1165, TWI38G1024, TWI14G0422, TWI36G1020, TWI59G0059, TWI56G0855, TWI34G1706, TWI38G1460, TWI14G0666, TWI79G0827, TWI12G1348, TWI56G0040, TWI12G0646, TWI14G1078, TWI79G0274, TWI23G1258, TWI32G0529, TWI14G0756, TWI60G0024, TWI63G0457, TWI31G0600, TWI34G1943,
TWI31G0220, TWI32G0645, TWI56G1060, TWI63G0064, TWI38G1192, TWI38G1433, TWI14G0157, TWI34G0186, TWI79G1735, TWI38G2345, TWI34G0854, TWI60G0597, TWI32G0267

Oxidoreductase acting on CH-NH2 group of donor (5):
TWI36G0537, TWI56G0982, TWI23G1238, TWI39G0539, TWI36G0595

Oxidoreductase acting on NADH or NADPH (2):
TWI34G0260, TWI63G0382

Oxidoreductase acting on sulfur group of donor (1):
TWI63G0684

MapMan bin: Enzyme classification > EC_1 oxidoreductases
Identifier: 50.1
Parent bin: Enzyme classification
Child terms with annotated genes: Enzyme classification > EC_1 oxidoreductases > EC_1.1 oxidoreductase acting on CH-OH group of donor (133); Enzyme classification > EC_1 oxidoreductases > EC_1.10 oxidoreductase acting on diphenol or related substance as donor (50); Enzyme classification > EC_1 oxidoreductases > EC_1.13 oxidoreductase acting on single donor with incorporation of molecular oxygen (oxygenase) (4); Enzyme classification > EC_1 oxidoreductases > EC_1.14 oxidoreductase acting on paired donor with incorporation or reduction of molecular oxygen (364); Enzyme classification > EC_1 oxidoreductases > EC_1.17 oxidoreductase acting on CH or CH2 group (1); Enzyme classification > EC_1 oxidoreductases > EC_1.18 oxidoreductase acting on iron-sulfur protein as donor (1); Enzyme classification > EC_1 oxidoreductases > EC_1.2 oxidoreductase acting on aldehyde or oxo group of donor (6); Enzyme classification > EC_1 oxidoreductases > EC_1.3 oxidoreductase acting on CH-CH group of donor (38); Enzyme classification > EC_1 oxidoreductases > EC_1.4 oxidoreductase acting on CH-NH2 group of donor (5); Enzyme classification > EC_1 oxidoreductases > EC_1.6 oxidoreductase acting on NADH or NADPH (2); Enzyme classification > EC_1 oxidoreductases > EC_1.8 oxidoreductase acting on sulfur group of donor (1)
